Naphthalene degradation in Fusobacterium necrophorum subsp funduliforme Fnf 1007
Subsystem of AGORA2 Fusobacterium necrophorum subsp funduliforme Fnf 1007, a genome-scale metabolic model of Fusobacterium necrophorum subsp funduliforme Fnf 1007, version 2.01. It holds 3 reactions and 5 genes.

reaction | equation | compartment | EC | gene rule | PMID
HPOBHL: (3E)-4-(2-hydroxyphenyl)-2-oxobut-3-enoate hydro-lyase | Pyruvate + Salicylaldehyde ⇌ H2O + trans-O-Hydroxybenzylidenepyruvate | cytosol | - | HMPREF1127_RS06120 | -
NP2MSUCCS: Spore photoproduct lyase (EC 4.1.99.-) | 2-Methylnaphthalene + Fumarate → Naphthyl-2-methyl-succinic acid | cytosol | 4.1.99.- | WP_005964388.1 or HMPREF1127_RS09595 | -
SNCOAT: Acetyl-CoA:acetoacetyl-CoA transferase, alpha subunit (EC 2.8.3.8) | Naphthyl-2-methyl-succinic acid + Succinyl-CoA ⇌ Naphthyl-2-methyl-succinyl-CoA + Succinate | cytosol | 2.8.3.- | (HMPREF1127_RS07205 or HMPREF1127_RS08085) and unknown gene | -

Genes: HMPREF1127_RS06120, WP_005964388.1, HMPREF1127_RS09595, HMPREF1127_RS07205, HMPREF1127_RS08085